Organism: Beta vulgaris subsp. vulgaris
Source: MapMan bin assignment (MapMan store resource 534)

Genes assigned to this bin (1):
- bv9_209930_tdrf

MapMan bin: Cytoskeleton organisation > microfilament network > actin polymerisation > SCAR/WAVE ARP2/3-activating complex > component NAP1
Identifier: 20.2.2.2.2
Parent bin: Cytoskeleton organisation > microfilament network > actin polymerisation > SCAR/WAVE ARP2/3-activating complex
